Taurine and hypotaurine metabolism - Picosynechococcus sp. PCC 7002
KEGG pathway syp00430
Organism: Picosynechococcus sp. PCC 7002 (Prokaryotes > Bacteria > Cyanobacteriota > Picosynechococcus)
The steps and any description are KEGG's general ones. This genome's genes are matched to them by orthology.
Class: Metabolism > Metabolism of other amino acids

[Reactions]
* Taurine => 5-L-Glutamyl-taurine. (5-L-Glutamyl)-peptide + Taurine <=> Peptide + 5-L-Glutamyl-taurine (R01687, EC 2.3.2.2). Catalysed by gamma-glutamyltranspeptidase / glutathione hydrolase: ggt (SYNPCC7002_G0134).
* L-Alanine <=> Pyruvate. L-Alanine + NAD+ + H2O <=> Pyruvate + Ammonia + NADH + H+ (R00396, EC 1.4.1.1). Catalysed by alanine dehydrogenase: ald (SYNPCC7002_A2774).

[Compounds on the reference map, across all species]
Pyruvate; Acetyl-CoA; L-Glutamate; 2-Oxoglutarate; Acetate; L-Alanine; Acetaldehyde; Sulfite; L-Cysteine; Acetyl phosphate; Taurine; L-Cysteate; Hypotaurine; Sulfoacetaldehyde; 3-Sulfino-L-alanine; Cysteamine; Taurocyamine; N-Phosphotaurocyamine; Taurocholate; 2-Hydroxyethanesulfonate; 5-L-Glutamyl-taurine; Aminoacetaldehyde; Sulfoacetate; Sulfoacetyl-CoA

[Related pathways]
* Cysteine and methionine metabolism; Cyanoamino acid metabolism; Glutathione metabolism; Pyruvate metabolism; Sulfur metabolism
